Organism: Mus musculus (translated from human by orthology)
Evidence: text mining, prediction, high-throughput screens or automatic expansion of pathway diagrams; not curated as such by hand

Text-mined or predicted regulation:
Transcription factors without a cited paper, each regulates transcription of [this gene product]: E2f1, Egr1, Stat1 [PAZAR, DoRothEA confidence D]; Ets1 [ARACNe-GTEx, PAZAR, DoRothEA confidence D]

Target: Gimap6
Identifier: Q8K349
Protein name: GTPase IMAP family member 6